One subsystem of 2697500.4 (emmamglass/ProbioticsAndWomensHealth), a genome-scale metabolic model of Bhargavaea massiliensis: 5 reactions and 6 genes.
The model file names no subsystems; reactions are grouped by the subsystem or pathway that their identifiers have in BiGG, VMH, KEGG or MetaCyc, so a group may be only a fragment of its pathway.
Gene identifiers with a prefix, such as cni:Calni_0776, appear to be sequence matches in KEGG and can belong to other species.

1. Butanoyl-Coa:Phosphate Butanoyltransferase, EC 2.3.1.19
   Butyryl-CoA + Phosphate <=> Butanoylphosphate + CoA  (cytosol)
   Genes: cni:Calni_0776 or gbm:Gbem_3151

2. (R)-Malate:NAD+ oxidoreductase (decarboxylating), EC 1.1.1.83
   D-Malate + NAD <=> NADH + CO2 + Pyruvate  (cytosol)
   Genes: spop:SporoP37_10370 or vne:CFK40_17515

3. RXN-8889, EC 2.8.3.-
   4-Hydroxybutanoate + Acetyl-CoA <=> 4-Hydroxybutyryl-CoA + Acetate  (cytosol)
   Genes: spae:E2C16_12430

4. rxn02527, EC 1.1.1.-
   Butanal + NADH + H+ <=> n-Butanol + NAD  (cytosol)
   Genes: salq:SYNTR_1647

5. ENZRXN-201-RXN, EC 1.1.1.-
   NADPH + H+ + Butanal <=> NADP + n-Butanol  (cytosol)
   Genes: salq:SYNTR_1647

Genes: cni:Calni_0776, gbm:Gbem_3151, spop:SporoP37_10370, vne:CFK40_17515, spae:E2C16_12430, salq:SYNTR_1647

Subsystem: Butanoate metabolism